A KEGG organism pathway
Organism: Enterobacterales bacterium endosymbiont of Anomoneura mori (Prokaryotes > Bacteria > Enterobacteria > unclassified Enterobacterales)
The steps and any description are KEGG's general ones. This genome's genes are matched to them by orthology.
Only part of this genome's gene assignments is listed here.

[Reactions]
- Selenate => Adenylyl selenate. ATP + Selenate <=> Diphosphate + Adenylyl selenate (R04929, EC 2.7.7.4). Catalysed by sulfate adenylyltransferase subunit 1: cysN (SSAmo_0860); sulfate adenylyltransferase subunit 2: cysD (SSAmo_0850).
- L-Selenomethionine => Selenomethionyl-tRNA(Met). ATP + L-Selenomethionine + tRNA(Met) <=> AMP + Diphosphate + Selenomethionyl-tRNA(Met) (R04773, EC 6.1.1.10). Catalysed by methionyl-tRNA synthetase: metG (SSAmo_0290).
- Selenite => Hydrogen selenide. Hydrogen selenide + 3 NADP+ + 3 H2O <=> Selenite + 3 NADPH + 5 H+ (R03596, EC 1.8.1.9). Catalysed by thioredoxin reductase (NADPH): trxB (SSAmo_0240).
- Methylselenic acid => Methaneselenol. 2 NADPH + 2 H+ + Methylselenic acid <=> 2 NADP+ + 2 H2O + Methaneselenol (R09372, EC 1.8.1.9). Catalysed by thioredoxin reductase (NADPH): trxB.

Name of this pathway: Selenocompound metabolism - Enterobacterales bacterium endosymbiont of Anomoneura mori
KEGG pathway ebo00450
Class: Metabolism > Metabolism of other amino acids
